One subsystem of EMBL GEMs Salipiger mucosus DSM 16094, a genome-scale metabolic model of Salipiger mucosus DSM 16094: 3 reactions and 4 genes.
The model file names no subsystems; reactions are grouped by the subsystem or pathway that their identifiers have in BiGG, VMH, KEGG or MetaCyc, so a group may be only a fragment of its pathway.

1. Glycolate oxidase, EC 1.1.3.15
   Glycolate + O2 → Glyoxylate + Hydrogen peroxide  (cytosol)
   Genes: WP_020040489.1

2. Glyoxylate oxidase
   Glyoxylate + H2O + NAD+ → 2 H+ + NADH + Oxalate  (cytosol)
   Genes: WP_020042025.1 or WP_037372669.1

3. Glycine oxidase, EC 1.4.3.19, 1.4.3.3
   Glycine + H2O + O2 → Glyoxylate + Hydrogen peroxide + Ammonium  (cytosol)
   Genes: WP_020041109.1

Subsystem: Glyoxylate and dicarboxylate metabolism